Organism: Cardamine hirsuta
Source: MapMan bin assignment (PLAZA 5.0)

Genes assigned to this bin (4):
CARHR085740, CARHR123220, CARHR086680, CARHR238850

MapMan bin: Lipid metabolism > fatty acid biosynthesis > fatty acid desaturation > delta-12/delta-15 fatty acid desaturase (FAD2/3/6-8)
Identifier: 5.1.7.3
Parent bin: Lipid metabolism > fatty acid biosynthesis > fatty acid desaturation
